Phosphotransferase system (PTS) - Pandoraea norimbergensis
KEGG pathway pnr02060
Organism: Pandoraea norimbergensis (Prokaryotes > Bacteria > Betaproteobacteria > Pandoraea)
Genes are placed on KEGG's reference pathway by orthology. The organism may not use every step.
Class: Environmental Information Processing > Membrane transport

The phosphoenolpyruvate (PEP)-dependent phosphotransferase system (PTS) is a major mechanism used by bacteria for uptake of carbohydrates, particularly hexoses, hexitols, and disaccharides, where the source of energy is from PEP. The PTS consists of two general components, enzyme I (EI) and histidine phosphocarrier protein (HPr), and of membrane-bound sugar specific permeases (enzymes II). Each enzyme II (EII) complex consists of one or two hydrophobic integral membrane domains (domains C and D) and two hydrophilic domains (domains A and B). EII complexes may exist as distinct proteins or as a single multidomain protein. The PTS catalyzes the uptake of carbohydrates and their conversion into their respective phosphoesters during transport. There are four successive phosphoryl transfers in the PTS. Initial autophosphorylation of EI, using PEP as a substrate, is followed by transfer of the phosphoryl group from EI to HPr. EIIA catalyzes the self-phosphoryl transfer from HPr after which the phosphoryl group is transferred to histidine or cysteine residues of EIIB. The sugar is transported through the membrane-bound EIIC and is phosphorylated by the appropriate sugar-specific EIIB.

Interactions and regulation (reference wiring, genes placed by orthology)
* AT302_10750 [ptsI] activates AT302_10745 [ptsH] by phosphorylation.
* AT302_10745 [ptsH] activates AT302_10740 [manXa] by phosphorylation.
* AT302_10740 [manXa] is linked to D-Mannose 6-phosphate (relation type not given).
* D-Mannose is linked to AT302_10740 [manXa] (relation type not given).
* Nitrogen is linked to AT302_11065 [ptsN] (relation type not given).

Genes
* AT302_10740: PTS sugar transporter subunit IIB [K02793; EC 2.7.1.191]
* AT302_10745: phosphocarrier protein HPr [K02784]
* AT302_10750: phosphoenolpyruvate--protein phosphotransferase [K08483; EC 2.7.3.9]
* AT302_11065: PTS IIA-like nitrogen-regulatory protein PtsN [K02806; EC 2.7.1.-]

Compounds on the reference map, across all species
Pyruvate; D-Glucose; Ascorbate; Phosphoenolpyruvate; Sucrose; D-Glucose 6-phosphate; D-Fructose; D-Galactose; N-Acetyl-D-glucosamine; D-Mannose; Cellobiose; Maltose; Lactose; D-Mannose 6-phosphate; D-Glucosamine; D-Glucosamine 6-phosphate; D-Fructose 1,6-bisphosphate; N-Acetyl-D-glucosamine 6-phosphate; Mannitol; D-Mannitol 1-phosphate; alpha,alpha'-Trehalose 6-phosphate; Nitrogen; D-Sorbitol; alpha,alpha-Trehalose; D-Fructose 1-phosphate; Sorbitol 6-phosphate; D-Galactose 6-phosphate; N-Acetyl-D-galactosamine; Salicin; Sorbose; Chitobiose; Galactitol; D-Glucoside; D-Galactosamine; N-Acetylmuramate; Sorbose 1-phosphate; Maltose 6'-phosphate; 2-Amino-2-deoxy-D-gluconate; 6-Phospho-beta-D-glucosyl-(1,4)-D-glucose; Lactose 6'-phosphate; Arbutin; Arbutin 6-phosphate; Salicin 6-phosphate; Galactitol 1-phosphate; N-Acetyl-D-galactosamine 6-phosphate; D-Galactosamine 6-phosphate; 2-O-(alpha-D-Mannosyl)-D-glycerate; L-Ascorbate 6-phosphate; Fructoselysine; Fructoselysine 6-phosphate; Sucrose 6-phosphate; N-Acetylmuramic acid 6-phosphate; 2-O-(6-Phospho-alpha-mannosyl)-D-glycerate; D-Glucosaminate-6-phosphate; Glucoselysine; Glucoselysine-6-phosphate; N,N'-Diacetylchitobiose 6'-phosphate

Related pathways
* Fructose and mannose metabolism
